Pathway: 3-methylglutaconic aciduria type 3 pathway
Species: Pan paniscus
Database: Rat Genome Database Pathway Ontology annotations
Description: A syndrome consisting of early-onset bilateral optic atrophy associated with later-onset spasticity and cognitive deficit.
Identifier: PW:0002275
Synonyms: 3-methylglutaconic aciduria type III pathway; autosomal recessive optic atrophy plus syndrome pathway; autosomal recessive optic atrophy type 3 pathway; Costeff optic atrophy syndrome pathway; Costeff syndrome pathway; infantile optic atrophy with chorea and spastic paraplegia pathway
Parent terms: is a neurological disorder pathway; is a inborn error of metabolism pathway; is a movement disorder pathway
Evidence codes: ISO sequence orthology

Genes annotated directly: ISO from SMPDB (30):
ABAT, ACAA2, ACAD8, ACADM, ACADS, ACADSB, ACAT1, ALDH2, ALDH6A1, AOX1, AUH, BCAT1, BCKDHA, BCKDHB, DBT, DLD, ECHS1, HIBADH, HIBCH, HMGCL, HMGCS2, HSD17B10, IVD, MCCC1, MCCC2,
MCEE, MMUT, OXCT1, PCCA, PCCB
